# C5-Branched dibasic acid metabolism - Georgenia wutianyii
KEGG pathway gez00660
Organism: Georgenia wutianyii (Prokaryotes > Bacteria > Actinomycetota > Georgenia)
Genes are placed on KEGG's reference pathway by orthology. The organism may not use every step.
Class: Metabolism > Carbohydrate metabolism

[Isoleucine biosynthesis, pyruvate => 2-oxobutanoate (module M00535, partly present)]
(1) Pyruvate => (R)-2-Methylmalate. Reaction R07399. No gene is listed for this step.
(2) (R)-2-Methylmalate <=> 2-Methylmaleate. (R)-2-Methylmalate <=> 2-Methylmaleate + H2O (R03896, EC 4.2.1.35). Catalysed by 3-isopropylmalate/(R)-2-methylmalate dehydratase large subunit: leuC (FE251_11085); 3-isopropylmalate/(R)-2-methylmalate dehydratase small subunit: leuD (FE251_11080).
(3) 2-Methylmaleate <=> D-erythro-3-Methylmalate. 2-Methylmaleate + H2O <=> D-erythro-3-Methylmalate (R03898, EC 4.2.1.35). Catalysed by 3-isopropylmalate/(R)-2-methylmalate dehydratase large subunit: leuC; 3-isopropylmalate/(R)-2-methylmalate dehydratase small subunit: leuD.
(4) D-erythro-3-Methylmalate <=> 2-Oxobutanoate. 2-Oxobutanoate + CO2 + NADH + H+ <=> D-erythro-3-Methylmalate + NAD+ (R00994, EC 1.1.1.85). Catalysed by 3-isopropylmalate dehydrogenase: FE251_04455.

[Further reactions]
* Pyruvate => (S)-2-Acetolactate. (S)-2-Acetolactate + CO2 <=> 2 Pyruvate (R00226, EC 2.2.1.6). Catalysed by acetolactate synthase I/II/III large subunit: FE251_04425; acetolactate synthase I/III small subunit: ilvN (FE251_04430).
* Itaconate <=> Itaconyl-CoA. ATP + Itaconate + CoA <=> ADP + Orthophosphate + Itaconyl-CoA (R02404, EC 6.2.1.5). Catalysed by succinyl-CoA synthetase alpha subunit: sucD (FE251_12700); succinyl-CoA synthetase beta subunit: sucC (FE251_12705).

[Compounds on the reference map, across all species]
Pyruvate; Acetyl-CoA; L-Glutamate; 2-Oxoglutarate; Acetate; Glyoxylate; Propanoyl-CoA; 2-Oxobutanoate; cis-Aconitate; Itaconate; Itaconyl-CoA; 4-Methylene-L-glutamate; (R)-Acetoin; (3S)-Citramalyl-CoA; 4-Methylene-L-glutamine; Mesaconate; 2-Methylmaleate; trans-Aconitate; (R)-2-Methylmalate; (S)-2-Methylmalate; 2-Hydroxyglutarate; Propanoyl phosphate; L-threo-3-Methylaspartate; (S)-2-Acetolactate; L-erythro-3-Methylmalyl-CoA; 2-Methylfumaryl-CoA; L-threo-3-Methylmalate; Methyloxaloacetate; D-threo-3-Methylmalate; D-erythro-3-Methylmalate; Parapyruvate; 4-Hydroxy-4-methylglutamate; 4-Methylene-2-oxoglutarate; 4-Methyl-L-glutamate; 2-Hydroxyparaconate

[Related pathways]
* Glycolysis / Gluconeogenesis; Citrate cycle (TCA cycle); Alanine, aspartate and glutamate metabolism; Valine, leucine and isoleucine biosynthesis; Pyruvate metabolism; Propanoate metabolism; Nicotinate and nicotinamide metabolism
